1,2-propanediol degradation in Cytobacillus praedii

Class: Polyol metabolism. Proteins placed by automatic annotation (unreviewed entries).

Member: phosphate propanoyltransferase (EC 2.3.1.222). Genes: pduL (E0Y62_12380, A0A4R1B0M2)
  propanoyl-CoA + phosphate = propanoyl phosphate + CoA [RHEA:28046]
